Protoheme biosynthesis in Gillisella taibaishanensis

Class: Porphyrin-containing compound metabolism. Proteins placed by automatic annotation (unreviewed entries).

Sub-pathway: protoheme from protoporphyrin-IX
Step 1 of 1: protoporphyrin ferrochelatase (EC 4.98.1.1); coproporphyrin ferrochelatase (EC 4.99.1.9). Genes: hemH (BJF91_21600, A0A1Q9A4Z6)
  heme b + 2 H(+) = protoporphyrin IX + Fe(2+) [RHEA:22584]
  Fe-coproporphyrin III + 2 H(+) = coproporphyrin III + Fe(2+) [RHEA:49572]
